7,8-dihydroneopterin triphosphate biosynthesis in Chitinophaga lutea

Class: Cofactor biosynthesis. Proteins placed by automatic annotation (unreviewed entries).

Sub-pathway: 7,8-dihydroneopterin triphosphate from GTP
Step 1 of 1: GTP cyclohydrolase I (EC 3.5.4.16). Genes: folE (EGT74_23140, A0A3N4PXK1)
  GTP + H2O = 7,8-dihydroneopterin 3'-triphosphate + formate + H(+) [RHEA:17473]
